# alpha-Linolenic acid metabolism - Dickeya zeae
KEGG pathway dzc00592
Organism: Dickeya zeae (Prokaryotes > Bacteria > Enterobacteria > Dickeya)
Projected from a reference pathway through KEGG orthologs, so not all of it need apply to this organism.
Only part of this genome's gene assignments is listed here.
Class: Metabolism > Lipid metabolism

Reactions:
- 3-Oxo-OPC8-CoA => OPC6-CoA. OPC6-CoA + Acetyl-CoA <=> CoA + 3-Oxo-OPC8-CoA (R07891, EC 2.3.1.16). Catalysed by acetyl-CoA acyltransferase: fadA (W909_00980), fadI (W909_13695).
- 3-Oxo-OPC6-CoA => OPC4-CoA. OPC4-CoA + Acetyl-CoA <=> CoA + 3-Oxo-OPC6-CoA (R07895, EC 2.3.1.16). Catalysed by acetyl-CoA acyltransferase: fadA, fadI.
- 3-Oxo-OPC4-CoA => (+)-7-Isojasmonic acid CoA. (+)-7-Isojasmonic acid CoA + Acetyl-CoA <=> CoA + 3-Oxo-OPC4-CoA (R07899, EC 2.3.1.16). Catalysed by acetyl-CoA acyltransferase: fadA, fadI.
- Phosphatidylcholine => (9Z,12Z,15Z)-Octadecatrienoic acid. Phosphatidylcholine + H2O <=> 1-Acyl-sn-glycero-3-phosphocholine + (9Z,12Z,15Z)-Octadecatrienoic acid (R07859, EC 3.1.1.4). Catalysed by phospholipase A1/A2: W909_18800.
- Phosphatidylcholine => (9Z,12Z,15Z)-Octadecatrienoic acid. Phosphatidylcholine + H2O <=> 2-Acyl-sn-glycero-3-phosphocholine + (9Z,12Z,15Z)-Octadecatrienoic acid (R07860, EC 3.1.1.32). Catalysed by phospholipase A1/A2: W909_18800.
